# Protein homeostasis > ubiquitin-proteasome system > N-degron pathways > Arg/N-degron pathway > N-terminal modification

Organism: Olea europaea
Source: MapMan bin assignment (PLAZA 5.0)

Protein homeostasis > ubiquitin-proteasome system > N-degron pathways > Arg/N-degron pathway > N-terminal modification > cysteine oxidase (PCO) (6):
Oeu003869.1 Oeu021373.1 Oeu031814.1 Oeu043895.1 Oeu053237.1 Oeu063103.1

Protein homeostasis > ubiquitin-proteasome system > N-degron pathways > Arg/N-degron pathway > N-terminal modification > arginyl-tRNA-protein transferase (ATE) (1):
Oeu048694.1

Protein homeostasis > ubiquitin-proteasome system > N-degron pathways > Arg/N-degron pathway > N-terminal modification > Nt-glutamine amidase (NTAQ) (2):
Oeu008913.1, Oeu008915.1

Identifier: 19.2.1.2.1
Parent bin: Protein homeostasis > ubiquitin-proteasome system > N-degron pathways > Arg/N-degron pathway
Child terms with annotated genes: Protein homeostasis > ubiquitin-proteasome system > N-degron pathways > Arg/N-degron pathway > N-terminal modification > cysteine oxidase (PCO) (6); Protein homeostasis > ubiquitin-proteasome system > N-degron pathways > Arg/N-degron pathway > N-terminal modification > arginyl-tRNA-protein transferase (ATE) (1); Protein homeostasis > ubiquitin-proteasome system > N-degron pathways > Arg/N-degron pathway > N-terminal modification > Nt-glutamine amidase (NTAQ) (2)
